Urea degradation in Pythium oligandrum

Class: Nitrogen metabolism. Proteins placed by automatic annotation (unreviewed entries).

Other members. Genes: Poli38472_006351 (A0A8K1FBP4)
